MapMan bin: Plant reproduction > flowering > floral meristem identity control > transcription factor (LEAFY)
Species: Physcomitrium patens
Database: MapMan bin assignment (MapMan store resource 542)
Identifier: 28.1.4.1
Parent bin: Plant reproduction > flowering > floral meristem identity control

Genes assigned to this bin (2):
- pp3c3_11670v3.1
- pp3c13_8760v3.1
